EMBL GEMs Halomonas huangheensis BJGMM B45: Transport, Inner Membrane (part 1 of 2)
Organism: Halomonas huangheensis BJGMM B45
161 reactions and 113 genes.
The model file names no subsystems; reactions are grouped by the subsystem or pathway that their identifiers have in BiGG, VMH, KEGG or MetaCyc, so a group may be only a fragment of its pathway.

reaction | equation | compartment | EC | gene rule | PMID
2-Acyl-sn-glycero-3-phosphoethanolamine (n-C12:0) transporter via facilitated diffusion (periplasm) | 2-Acyl-sn-glycero-3-phosphoethanolamine (n-C12:0) [periplasm] -> 2-Acyl-sn-glycero-3-phosphoethanolamine (n-C12:0) [cytosol] | several | - | - | -
2-Acyl-sn-glycero-3-phosphoethanolamine (n-C14:0) transporter via facilitated diffusion (periplasm) | 2-Acyl-sn-glycero-3-phosphoethanolamine (n-C14:0) [periplasm] -> 2-Acyl-sn-glycero-3-phosphoethanolamine (n-C14:0) [cytosol] | several | - | - | -
2-Acyl-sn-glycero-3-phosphoethanolamine (n-C14:1) transporter via facilitated diffusion (periplasm) | 2-Acyl-sn-glycero-3-phosphoethanolamine (n-C14:1) [periplasm] -> 2-Acyl-sn-glycero-3-phosphoethanolamine (n-C14:1) [cytosol] | several | - | - | -
2-Acyl-sn-glycero-3-phosphoethanolamine (n-C16:0) transporter via facilitated diffusion (periplasm) | 2-Acyl-sn-glycero-3-phosphoethanolamine (n-C16:0) [periplasm] -> 2-Acyl-sn-glycero-3-phosphoethanolamine (n-C16:0) [cytosol] | several | - | - | -
2-Acyl-sn-glycero-3-phosphoethanolamine (n-C16:1) transporter via facilitated diffusion (periplasm) | 2-Acyl-sn-glycero-3-phosphoethanolamine (n-C16:1) [periplasm] -> 2-Acyl-sn-glycero-3-phosphoethanolamine (n-C16:1) [cytosol] | several | - | - | -
2-Acyl-sn-glycero-3-phosphoethanolamine (n-C18:0) transporter via facilitated diffusion (periplasm) | 2-Acyl-sn-glycero-3-phosphoethanolamine (n-C18:0) [periplasm] -> 2-Acyl-sn-glycero-3-phosphoethanolamine (n-C18:0) [cytosol] | several | - | - | -
2-Acyl-sn-glycero-3-phosphoethanolamine (n-C18:1) transporter via facilitated diffusion (periplasm) | 2-Acyl-sn-glycero-3-phosphoethanolamine (n-C18:1) [periplasm] -> 2-Acyl-sn-glycero-3-phosphoethanolamine (n-C18:1) [cytosol] | several | - | - | -
2-Acyl-sn-glycero-3-phosphoglycerol (n-C12:0) transporter via facilitated diffusion (periplasm) | 2-Acyl-sn-glycero-3-phosphoglycerol (n-C12:0) [periplasm] -> 2-Acyl-sn-glycero-3-phosphoglycerol (n-C12:0) [cytosol] | several | - | - | -
2-Acyl-sn-glycero-3-phosphoglycerol (n-C14:0) transporter via facilitated diffusion (periplasm) | 2-Acyl-sn-glycero-3-phosphoglycerol (n-C14:0) [periplasm] -> 2-Acyl-sn-glycero-3-phosphoglycerol (n-C14:0) [cytosol] | several | - | - | -
2-Acyl-sn-glycero-3-phosphoglycerol (n-C14:1) transporter via facilitated diffusion (periplasm) | 2-Acyl-sn-glycero-3-phosphoglycerol (n-C14:1) [periplasm] -> 2-Acyl-sn-glycero-3-phosphoglycerol (n-C14:1) [cytosol] | several | - | - | -
2-Acyl-sn-glycero-3-phosphoglycerol (n-C16:0) transporter via facilitated diffusion (periplasm) | 2-Acyl-sn-glycero-3-phosphoglycerol (n-C16:0) [periplasm] -> 2-Acyl-sn-glycero-3-phosphoglycerol (n-C16:0) [cytosol] | several | - | - | -
2-Acyl-sn-glycero-3-phosphoglycerol (n-C16:1) transporter via facilitated diffusion (periplasm) | 2-Acyl-sn-glycero-3-phosphoglycerol (n-C16:1) [periplasm] -> 2-Acyl-sn-glycero-3-phosphoglycerol (n-C16:1) [cytosol] | several | - | - | -
2-Acyl-sn-glycero-3-phosphoglycerol (n-C18:0) transporter via facilitated diffusion (periplasm) | 2-Acyl-sn-glycero-3-phosphoglycerol (n-C18:0) [periplasm] -> 2-Acyl-sn-glycero-3-phosphoglycerol (n-C18:0) [cytosol] | several | - | - | -
2-Acyl-sn-glycero-3-phosphoglycerol (n-C18:1) transporter via facilitated diffusion (periplasm) | 2-Acyl-sn-glycero-3-phosphoglycerol (n-C18:1) [periplasm] -> 2-Acyl-sn-glycero-3-phosphoglycerol (n-C18:1) [cytosol] | several | - | - | -
2DHGLCNkt tpp | H+ [periplasm] + 2-Dehydro-D-gluconate [periplasm] -> H+ [cytosol] + 2-Dehydro-D-gluconate [cytosol] | several | - | - | -
3,4DHBZ1t LPAREN pp RPAREN | H+ [periplasm] + 3,4-Dihydroxybenzoate [periplasm] <-> H+ [cytosol] + 3,4-Dihydroxybenzoate [cytosol] | several | - | WP_031208602.1 | -
H+/Isovalerate symport (periplasm) | H+ [periplasm] + 3-Methylbutanoic acid [periplasm] -> H+ [cytosol] + 3-Methylbutanoic acid [cytosol] | several | - | WP_021820094.1 | -
Na+/Isovalerate symport (periplasm) | Sodium [periplasm] + 3-Methylbutanoic acid [periplasm] -> Sodium [cytosol] + 3-Methylbutanoic acid [cytosol] | several | - | WP_021820094.1 | -
4-hydroxybenzoaldehyde transport in via proton symport  (periplasm) | H+ [periplasm] + 4-Hydroxybenzaldehyde [periplasm] -> H+ [cytosol] + 4-Hydroxybenzaldehyde [cytosol] | several | - | - | -
4 hydroxyphenylacetate transport in via proton symport periplasm | H+ [periplasm] + 4-Hydroxyphenylacetate [periplasm] -> H+ [cytosol] + 4-Hydroxyphenylacetate [cytosol] | several | - | WP_021820421.1 | -
Acetoacetate transport via proton symport  (periplasm) | Acetoacetate [periplasm] + H+ [periplasm] <-> Acetoacetate [cytosol] + H+ [cytosol] | several | - | WP_021817946.1 | -
Acetaldehyde reversible transport (periplasm) | Acetaldehyde [periplasm] <-> Acetaldehyde [cytosol] | several | - | none (spontaneous) | -
O-Acetyl-L-serine export via facilitated transport | O-Acetyl-L-serine [cytosol] -> O-Acetyl-L-serine [periplasm] | several | - | WP_021818398.1 or WP_021818524.1 or WP_021820565.1 or WP_021820884.1 or WP_081694552.1 | -
Acetate reversible transport via proton symport (periplasm) | Acetate [periplasm] + H+ [periplasm] <-> Acetate [cytosol] + H+ [cytosol] | several | - | WP_021820094.1 | -
Na+/Acetate symport (periplasm) | Acetate [periplasm] + Sodium [periplasm] <-> Acetate [cytosol] + Sodium [cytosol] | several | - | WP_021820094.1 | -
Adenine transport via proton symport (reversible) (periplasm) | Adenine [periplasm] + H+ [periplasm] <-> Adenine [cytosol] + H+ [cytosol] | several | - | WP_021821027.1 | -
L-alanine transport in via sodium symport (periplasm) | L-Alanine [periplasm] + Sodium [periplasm] -> L-Alanine [cytosol] + Sodium [cytosol] | several | - | WP_021818908.1 | -
Allantoin transport in via proton symport (periplasm) | Allantoin [periplasm] + H+ [periplasm] <-> Allantoin [cytosol] + H+ [cytosol] | several | - | WP_021818357.1 | -
L-asparagine reversible transport via proton symport (periplasm) | L-Asparagine [periplasm] + H+ [periplasm] <-> L-Asparagine [cytosol] + H+ [cytosol] | several | - | - | -
Arsenite efflux via ATP hydrolysis (periplasm) | Arsenite [cytosol] + ATP [cytosol] + H2O [cytosol] -> ADP [cytosol] + H+ [cytosol] + Phosphate [cytosol] + Arsenite [periplasm] | several | 3.6.3.16 | WP_021819316.1 | -
Arsenate reversible transport via symport (periplasm) | H+ [periplasm] + Arsenate [periplasm] <-> Arsenate [cytosol] + H+ [cytosol] | several | - | - | -
L-aspartate transport via ABC system (periplasm) | ATP [cytosol] + H2O [cytosol] + L-Aspartate [periplasm] -> ADP [cytosol] + L-Aspartate [cytosol] + H+ [cytosol] + Phosphate [cytosol] | several | 3.6.3.21 | WP_031208018.1 and WP_031208019.1 and WP_031208021.1 and WP_081694675.1 | -
L-aspartate transport in via proton symport (periplasm) | L-Aspartate [periplasm] + H+ [periplasm] -> L-Aspartate [cytosol] + H+ [cytosol] | several | - | WP_021819243.1 | -
Butanol transport via proton symport (periplasm) | H+ [periplasm] + Butanol [periplasm] <-> H+ [cytosol] + Butanol [cytosol] | several | - | - | -
Butyrate transport via proton symport, reversible (periplasm) | Butyrate (n-C4:0) [periplasm] + H+ [periplasm] <-> Butyrate (n-C4:0) [cytosol] + H+ [cytosol] | several | - | WP_021817946.1 or WP_021820094.1 | -
Butyrate transport via sodium symport (periplasm) | Butyrate (n-C4:0) [periplasm] + Sodium [periplasm] -> Butyrate (n-C4:0) [cytosol] + Sodium [cytosol] | several | - | WP_021820094.1 | -
Benzaldehyde transport in via proton symport (periplasm) | H+ [periplasm] + Benzaldehyde [periplasm] -> H+ [cytosol] + Benzaldehyde [cytosol] | several | - | - | -
Choline transport via ABC system (periplasm) | ATP [cytosol] + H2O [cytosol] + Choline [periplasm] -> ADP [cytosol] + Choline [cytosol] + H+ [cytosol] + Phosphate [cytosol] | several | - | (WP_021818926.1 and WP_021818927.1 and WP_021818928.1) or (WP_021818926.1 and WP_021818928.1 and WP_031207755.1) or (WP_021817637.1 and WP_021817638.1 and WP_021817640.1 and WP_081694574.1) | -
Choline transport via proton symport (periplasm) | Choline [periplasm] + H+ [periplasm] -> Choline [cytosol] + H+ [cytosol] | several | - | WP_021818501.1 or WP_021818532.1 | -
Citrate transport via succinate antiport (periplasm) | Succinate [cytosol] + Citrate [periplasm] -> Citrate [cytosol] + Succinate [periplasm] | several | - | WP_031208397.1 | -
CO2 transporter via diffusion (periplasm) | CO2 [periplasm] <-> CO2 [cytosol] | several | - | none (spontaneous) | -
L-carnitine transport via ABC system (periplasm) | ATP [cytosol] + H2O [cytosol] + L-Carnitine [periplasm] -> ADP [cytosol] + L-Carnitine [cytosol] + H+ [cytosol] + Phosphate [cytosol] | several | - | (WP_021818926.1 and WP_021818927.1 and WP_021818928.1) or (WP_021818926.1 and WP_021818928.1 and WP_031207755.1) | -
L-carnitine outward transport (H+ antiport) | L-Carnitine [periplasm] + H+ [periplasm] <-> L-Carnitine [cytosol] + H+ [cytosol] | several | - | - | -
Chromate transport via ABC system (periplasm) | ATP [cytosol] + H2O [cytosol] + Chromate [periplasm] -> ADP [cytosol] + H+ [cytosol] + Phosphate [cytosol] + Chromate [cytosol] | several | - | - | -
Cyanate transport via proton symport (periplasm) | Cyanate [periplasm] + H+ [periplasm] -> Cyanate [cytosol] + H+ [cytosol] | several | - | WP_021818407.1 | -
Dihydroxyacetone transport via facilitated diffusion (periplasm) | Dihydroxyacetone [periplasm] <-> Dihydroxyacetone [cytosol] | several | - | - | -
Ethanol reversible transport via diffusion (periplasm) | Ethanol [periplasm] <-> Ethanol [cytosol] | several | - | none (spontaneous) | -
Fatty-acid--CoA ligase (isobutanoate transport via vectoral Co-A coupling) | ATP [cytosol] + CoA [cytosol] + H+ [periplasm] + Isobutyrate [periplasm] -> AMP [cytosol] + H+ [cytosol] + Diphosphate [cytosol] + Isobutyryl-CoA [cytosol] | several | - | - | -
Formaldehyde transport via diffusion (periplasm) | Formaldehyde [periplasm] <-> Formaldehyde [cytosol] | several | - | none (spontaneous) | -
Iron (II) transport via ABC system (GTP) (periplasm) | GTP [cytosol] + H2O [cytosol] + Fe2+ [periplasm] -> Fe2+ [cytosol] + GDP [cytosol] + H+ [cytosol] + Phosphate [cytosol] | several | - | WP_021817046.1 | -
Iron (III) transport via ABC system (GTP) (periplasm) | GTP [cytosol] + H2O [cytosol] + Fe3+ [periplasm] -> Fe3+ [cytosol] + GDP [cytosol] + H+ [cytosol] + Phosphate [cytosol] | several | - | WP_021817046.1 | -
Enterochelin transport2 via ABC system periplasm | ATP [cytosol] + Enterochelin [cytosol] + H2O [cytosol] -> ADP [cytosol] + H+ [cytosol] + Phosphate [cytosol] + Enterochelin [periplasm] | several | - | WP_021818553.1 | -
D-fructuronate transport via proton symport, reversible (periplasm) | D-Fructuronate [periplasm] + H+ [periplasm] <-> D-Fructuronate [cytosol] + H+ [cytosol] | several | - | - | -
Sn-glycerol-3-phosphocholine transport via ABC system (periplasm) | ATP [cytosol] + H2O [cytosol] + Sn-Glycero-3-phosphocholine [periplasm] -> ADP [cytosol] + Sn-Glycero-3-phosphocholine [cytosol] + H+ [cytosol] + Phosphate [cytosol] | several | - | - | -
Sn-glycerol-3-phosphoserine transport via ABC system (periplasm) | ATP [cytosol] + H2O [cytosol] + Glycerophosphoserine [periplasm] -> ADP [cytosol] + Glycerophosphoserine [cytosol] + H+ [cytosol] + Phosphate [cytosol] | several | - | - | -
D-galactarte transport via proton symport, reversible (periplasm) | D-Galactarate [periplasm] + H+ [periplasm] <-> D-Galactarate [cytosol] + H+ [cytosol] | several | - | WP_031208688.1 | -
D-glucose transport via ABC system (periplasm) | ATP [cytosol] + H2O [cytosol] + D-Glucose [periplasm] -> ADP [cytosol] + D-Glucose [cytosol] + H+ [cytosol] + Phosphate [cytosol] | several | 3.6.3.17 | WP_021820430.1 and WP_021820431.1 and WP_021820432.1 and WP_021820433.1 | -
D-gluconate transport via proton symport, reversible (periplasm) | D-Gluconate [periplasm] + H+ [periplasm] <-> D-Gluconate [cytosol] + H+ [cytosol] | several | - | WP_081694671.1 | -
D-glucarate transport via proton symport, reversible (periplasm) | D-Glucarate [periplasm] + H+ [periplasm] <-> D-Glucarate [cytosol] + H+ [cytosol] | several | - | WP_031208688.1 | -
D-glucose transport in via proton symport (periplasm) | D-Glucose [periplasm] + H+ [periplasm] -> D-Glucose [cytosol] + H+ [cytosol] | several | - | WP_021819196.1 | -
L-glutamine transport via ABC system (periplasm) | ATP [cytosol] + H2O [cytosol] + L-Glutamine [periplasm] -> ADP [cytosol] + L-Glutamine [cytosol] + H+ [cytosol] + Phosphate [cytosol] | several | 3.6.3.21 | (WP_021819445.1 and WP_021819560.1) or (WP_021818771.1 and WP_021819504.1 and WP_021819505.1) or (WP_021819444.1 and WP_021819504.1 and WP_021819505.1) or (WP_021819504.1 and WP_021819505.1 and WP_031208156.1) | -
L-glutamate transport via ABC system (periplasm) | ATP [cytosol] + H2O [cytosol] + L-Glutamate [periplasm] -> ADP [cytosol] + L-Glutamate [cytosol] + H+ [cytosol] + Phosphate [cytosol] | several | 3.6.3.21 | WP_031208018.1 and WP_031208019.1 and WP_031208021.1 and WP_081694675.1 | -
L-glutamate transport via proton symport, reversible (periplasm) | L-Glutamate [periplasm] + H+ [periplasm] <-> L-Glutamate [cytosol] + H+ [cytosol] | several | - | WP_021819243.1 or (WP_021819162.1 and WP_021819163.1 and WP_051995775.1) | -
Na+/glutamate symport (periplasm) | L-Glutamate [periplasm] + Sodium [periplasm] -> L-Glutamate [cytosol] + Sodium [cytosol] | several | - | WP_021818831.1 | -
Glycine betaine transport via ABC system (periplasm) | ATP [cytosol] + H2O [cytosol] + Glycine betaine [periplasm] -> ADP [cytosol] + Glycine betaine [cytosol] + H+ [cytosol] + Phosphate [cytosol] | several | - | (WP_021817637.1 and WP_021817638.1) or (WP_021818926.1 and WP_021818927.1 and WP_021818928.1) or (WP_021818926.1 and WP_021818928.1 and WP_031207755.1) or (WP_021817637.1 and WP_021817638.1 and WP_021817640.1 and WP_081694574.1) | -
Sn-Glycerol 2-phosphate transport via ABC system (periplasm) | ATP [cytosol] + H2O [cytosol] + Glycerol 2-phosphate [periplasm] -> ADP [cytosol] + Glycerol 2-phosphate [cytosol] + H+ [cytosol] + Phosphate [cytosol] | several | - | - | -
D-glycerate transport via proton symport, reversible (periplasm) | (R)-Glycerate [periplasm] + H+ [periplasm] <-> (R)-Glycerate [cytosol] + H+ [cytosol] | several | - | WP_031208688.1 | -
Glycine transport in via sodium symport (periplasm) | Glycine [periplasm] + Sodium [periplasm] -> Glycine [cytosol] + Sodium [cytosol] | several | - | WP_021818908.1 | -
H2O transport via diffusion (periplasm) | H2O [periplasm] <-> H2O [cytosol] | several | - | WP_021818955.1 or WP_021819900.1 (can also be spontaneous) | -
H2s transport (periplasm) | Hydrogen sulfide [cytosol] -> Hydrogen sulfide [periplasm] | several | - | none (spontaneous) | -
3-hydroxycinnamic acid transport via proton symport, reversible (periplasm) | 3-hydroxycinnamic acid [periplasm] + H+ [periplasm] <-> 3-hydroxycinnamic acid [cytosol] + H+ [cytosol] | several | - | WP_021819632.1 | -
Hexanoate transport via proton symport, reversible (periplasm) | H+ [periplasm] + Hexanoate (n-C6:0) [periplasm] <-> H+ [cytosol] + Hexanoate (n-C6:0) [cytosol] | several | - | WP_021817946.1 | -
L-histidine transport via ABC system (periplasm) | ATP [cytosol] + H2O [cytosol] + L-Histidine [periplasm] -> ADP [cytosol] + H+ [cytosol] + L-Histidine [cytosol] + Phosphate [cytosol] | several | 3.6.3.21 | (WP_021819445.1 and WP_021819560.1) or (WP_021817695.1 and WP_021819564.1 and WP_021820057.1 and WP_021820058.1) or (WP_031208018.1 and WP_031208019.1 and WP_031208021.1 and WP_081694675.1) | -
L-homoserineserine efflux via proton symport | L-Homoserine [cytosol] + H+ [periplasm] -> H+ [cytosol] + L-Homoserine [periplasm] | several | - | WP_021818737.1 or WP_021818994.1 or WP_031207803.1 | -
3-(3-hydroxyphenyl)propionate transport via proton symport, reversible (periplasm) | 3-(3-hydroxy-phenyl)propionate [periplasm] + H+ [periplasm] <-> 3-(3-hydroxy-phenyl)propionate [cytosol] + H+ [cytosol] | several | - | WP_021819632.1 | -
L-isoleucine transport via ABC system (periplasm) | ATP [cytosol] + H2O [cytosol] + L-Isoleucine [periplasm] -> ADP [cytosol] + H+ [cytosol] + L-Isoleucine [cytosol] + Phosphate [cytosol] | several | - | WP_031208018.1 and WP_031208019.1 and WP_031208021.1 and WP_081694675.1 | -
Indole transport via proton symport, irreversible (periplasm) | H+ [cytosol] + Indole [cytosol] -> H+ [periplasm] + Indole [periplasm] | several | - | WP_021818877.1 or WP_081694654.1 or (WP_021818877.1 and WP_056933008.1) or (WP_056933008.1 and WP_081694654.1) or (WP_021818877.1 and WP_021820577.1 and WP_031207712.1) or (WP_021818877.1 and WP_031207712.1 and WP_056933008.1) | -
Na+/myo-inositol symporter (periplasm) | Myo-Inositol [periplasm] + Sodium [periplasm] -> Myo-Inositol [cytosol] + Sodium [cytosol] | several | - | WP_021820438.1 | -
KDO(2)-lipid IV A transport via ABC system (periplasm) | ATP [cytosol] + H2O [cytosol] + KDO(2)-lipid IV(A) [cytosol] -> ADP [cytosol] + H+ [cytosol] + Phosphate [cytosol] + KDO(2)-lipid IV(A) [periplasm] | several | - | WP_021818553.1 | -
L-alanyl-L-glutamate transport in via proton symport (periplasm) | L-alanine-L-glutamate [periplasm] + H+ [periplasm] -> L-alanine-L-glutamate [cytosol] + H+ [cytosol] | several | - | WP_021819448.1 | -
L-leucine transport via ABC system (periplasm) | ATP [cytosol] + H2O [cytosol] + L-Leucine [periplasm] -> ADP [cytosol] + H+ [cytosol] + L-Leucine [cytosol] + Phosphate [cytosol] | several | - | WP_031208018.1 and WP_031208019.1 and WP_031208021.1 and WP_081694675.1 | -
D-Malate transport via proton symport (2 H) (periplasm) | 2 H+ [periplasm] + D-Malate [periplasm] -> 2 H+ [cytosol] + D-Malate [cytosol] | several | - | - | -
Mannose-6-phosphate transport via phosphate antiport (periplasm) | 2 Phosphate [cytosol] + D-Mannose 6-phosphate [periplasm] -> D-Mannose 6-phosphate [cytosol] + 2 Phosphate [periplasm] | several | - | - | -
Melibiose transport in via antiport (periplasm) | Melibiose [cytosol] + H+ [periplasm] -> H+ [cytosol] + Melibiose [periplasm] | several | - | WP_021819079.1 or WP_021819682.1 | -
Methanol reversible transport via diffusion (periplasm) | Methanol [periplasm] <-> Methanol [cytosol] | several | - | none (spontaneous) | -
L-methionine transport via ABC system (periplasm) | ATP [cytosol] + H2O [cytosol] + L-Methionine [periplasm] -> ADP [cytosol] + H+ [cytosol] + L-Methionine [cytosol] + Phosphate [cytosol] | several | - | (WP_021821024.1 and WP_021821025.1) or (WP_021821023.1 and WP_021821024.1 and WP_021821025.1) or (WP_031208018.1 and WP_031208019.1 and WP_031208021.1 and WP_081694675.1) | -
Nicotinic acid uptake (periplasm) | Nicotinate [periplasm] -> Nicotinate [cytosol] | several | - | - | -
NMN transport via NMN glycohydrolase (periplasm) | H2O [cytosol] + NMN [periplasm] -> H+ [cytosol] + Nicotinamide [cytosol] + Alpha-D-Ribose 5-phosphate [cytosol] | several | 3.2.2.14 | - | -
Ornithine transport via ABC system (periplasm) | ATP [cytosol] + H2O [cytosol] + Ornithine [periplasm] -> ADP [cytosol] + H+ [cytosol] + Ornithine [cytosol] + Phosphate [cytosol] | several | 3.6.3.21 | (WP_021820056.1 and WP_021820057.1 and WP_021820058.1) or (WP_021817695.1 and WP_021820055.1 and WP_021820057.1 and WP_021820058.1) or (WP_021819564.1 and WP_021820056.1 and WP_021820057.1 and WP_021820058.1) or (WP_021820055.1 and WP_021820056.1 and WP_021820057.1 and WP_021820058.1) | -